Pentose phosphate pathway in Rheinheimera nanhaiensis E407-8

Class: Carbohydrate degradation. Proteins placed by automatic annotation (unreviewed entries).

Sub-pathway: D-ribose 5-phosphate from D-ribulose 5-phosphate (non-oxidative stage)
Step 1 of 1: ribose-5-phosphate isomerase (EC 5.3.1.6). Genes: rpiA (RNAN_3691, I1E2Y7)
  aldehydo-D-ribose 5-phosphate = D-ribulose 5-phosphate [RHEA:14657]

Sub-pathway: D-glyceraldehyde 3-phosphate and beta-D-fructose 6-phosphate from D-ribose 5-phosphate and D-xylulose 5-phosphate (non-oxidative stage)
Step 2 of 3: transaldolase (EC 2.2.1.2). Genes: tal (RNAN_0294, I1DTF3)
  D-sedoheptulose 7-phosphate + D-glyceraldehyde 3-phosphate = D-erythrose 4-phosphate + beta-D-fructose 6-phosphate [RHEA:17053]

Sub-pathway: D-ribulose 5-phosphate from D-glucose 6-phosphate (oxidative stage)
Step 1 of 3: glucose-6-phosphate dehydrogenase (NADP(+)) (EC 1.1.1.49); glucose-6-phosphate dehydrogenase [NAD(P)(+)] (EC 1.1.1.363). Genes: zwf (RNAN_2147, I1DYM7)
  D-glucose 6-phosphate + NADP(+) = 6-phospho-D-glucono-1,5-lactone + NADPH + H(+) [RHEA:15841]
Step 2 of 3: 6-phosphogluconolactonase (EC 3.1.1.31). Genes: pgl (RNAN_2148, I1DYM8)
  6-phospho-D-glucono-1,5-lactone + H2O = 6-phospho-D-gluconate + H(+) [RHEA:12556]
Step 3 of 3: phosphogluconate dehydrogenase (NADP(+)-dependent, decarboxylating) (EC 1.1.1.44). Genes: yqjI (RNAN_2071, I1DYF3)
  6-phospho-D-gluconate + NADP(+) = D-ribulose 5-phosphate + CO2 + NADPH [RHEA:10116]
